RNA processing > RNA modification > dihydrouridylation
Lonicera japonica, MapMan bin assignment (PLAZA 5.0)

Identifier: 16.5.4
Parent bin: RNA processing > RNA modification
Child terms with annotated genes: RNA processing > RNA modification > dihydrouridylation > tRNA dihydrouridine synthase (3)

RNA processing > RNA modification > dihydrouridylation > tRNA dihydrouridine synthase (3):
Lj4C174T3, Lj5A188T39, Lj7A573G28
